A KEGG organism pathway
Organism: Mandrillus leucophaeus (drill) (Eukaryotes > Animals > Mammals > Primates)
The steps and any description are KEGG's general ones. This genome's genes are matched to them by orthology.

Reaction sequence 1:
1) Uracil <=> 5,6-Dihydrouracil. 5,6-Dihydrouracil + NADP+ <=> Uracil + NADPH + H+ (R00978, EC 1.3.1.2). Catalysed by dihydropyrimidine dehydrogenase (NADP+): DPYD (105531412).
2) 5,6-Dihydrouracil <=> 3-Ureidopropionate. 5,6-Dihydrouracil + H2O <=> 3-Ureidopropionate (R02269, EC 3.5.2.2). Catalysed by dihydropyrimidinase: DPYS (105532359).
3) 3-Ureidopropionate => beta-Alanine. 3-Ureidopropionate + H2O <=> beta-Alanine + CO2 + Ammonia (R00905, EC 3.5.1.6). Catalysed by beta-ureidopropionase: UPB1 (105546071).
4) New starting compound: Thymine <=> (R)-5,6-Dihydrothymine. (R)-5,6-Dihydrothymine + NADP+ <=> Thymine + NADPH + H+ (R01415, EC 1.3.1.2). Catalysed by dihydropyrimidine dehydrogenase (NADP+): DPYD.
5) (R)-5,6-Dihydrothymine <=> (R)-3-Ureidoisobutyrate. (R)-5,6-Dihydrothymine + H2O <=> (R)-3-Ureidoisobutyrate (R03055, EC 3.5.2.2). Catalysed by dihydropyrimidinase: DPYS.
6) (R)-3-Ureidoisobutyrate => (R)-3-Amino-2-methylpropanoate. (R)-3-Ureidoisobutyrate + H2O <=> (R)-3-Amino-2-methylpropanoate + CO2 + Ammonia (R04666, EC 3.5.1.6). Catalysed by beta-ureidopropionase: UPB1.

Reaction sequence 2:
1) UDP => dUDP. dUDP + Thioredoxin disulfide + H2O <=> Thioredoxin + UDP (R02018, EC 1.17.4.1). Catalysed by ribonucleoside-diphosphate reductase subunit M1: RRM1 (105549258); ribonucleoside-diphosphate reductase subunit M2: RRM2 (105528523), RRM2B (105542107), 105552640.
2) dUDP <=> dUTP. ATP + dUDP <=> ADP + dUTP (R02331, EC 2.7.4.6). Catalysed by nucleoside-diphosphate kinase: NME4 (105529689), NME7 (105539597), NME6 (105540396), 105553236, NME1 (105553240), 105554862; adenylate/nucleoside-diphosphate kinase: AK9 (105536566).
3) dUTP => dUMP. dUTP + H2O <=> dUMP + Diphosphate (R02100, EC 3.6.1.23). Catalysed by dUTP diphosphatase: DUT (105530000).
4) dUMP => dTMP. dUMP + 5,10-Methylenetetrahydrofolate <=> Dihydrofolate + dTMP (R02101, EC 2.1.1.45). Catalysed by thymidylate synthase: TYMS (105551182).
5) dTMP => dTDP. ATP + dTMP <=> ADP + dTDP (R02094, EC 2.7.4.9). Catalysed by dTMP kinase: DTYMK (105551232).
6) dTDP <=> dTTP. ATP + dTDP <=> ADP + dTTP (R02093, EC 2.7.4.6). Catalysed by nucleoside-diphosphate kinase: NME4, NME7, NME6, 105553236, NME1, 105554862; adenylate/nucleoside-diphosphate kinase: AK9.

Reaction sequence 3:
1) UMP <=> UDP. ATP + UMP <=> ADP + UDP (R00158, EC 2.7.4.14). Catalysed by UMP-CMP kinase: 105538751; UMP-CMP kinase 2, mitochondrial: CMPK2 (105549204).
2) UDP <=> UTP. ATP + UDP <=> ADP + UTP (R00156, EC 2.7.4.6). Catalysed by nucleoside-diphosphate kinase: NME4, NME7, NME6, 105553236, NME1, 105554862; adenylate/nucleoside-diphosphate kinase: AK9.
3) UTP => CTP. ATP + UTP + Ammonia <=> ADP + Orthophosphate + CTP (R00571, EC 6.3.4.2). Catalysed by CTP synthase: 105537932, CTPS2 (105550595). Alternatively: ATP + UTP + L-Glutamine + H2O <=> ADP + Orthophosphate + CTP + L-Glutamate (R00573, EC 6.3.4.2). Catalysed by CTP synthase: 105537932, CTPS2.
4) CTP <=> CDP. ATP + CDP <=> ADP + CTP (R00570, EC 2.7.4.6). Catalysed by nucleoside-diphosphate kinase: NME4, NME7, NME6, 105553236, NME1, 105554862; adenylate/nucleoside-diphosphate kinase: AK9.

Reaction sequence 4:
1) ADP => dADP. dADP + Thioredoxin disulfide + H2O <=> Thioredoxin + ADP (R02017, EC 1.17.4.1). Catalysed by ribonucleoside-diphosphate reductase subunit M1: RRM1; ribonucleoside-diphosphate reductase subunit M2: RRM2, RRM2B, 105552640.
2) dADP => dATP. ATP + dADP <=> ADP + dATP (R01137, EC 2.7.4.6). Catalysed by nucleoside-diphosphate kinase: NME4, NME7, NME6, 105553236, NME1, 105554862; adenylate/nucleoside-diphosphate kinase: AK9.
3) New starting compound: GDP => dGDP. dGDP + Thioredoxin disulfide + H2O <=> GDP + Thioredoxin (R02019, EC 1.17.4.1). Catalysed by ribonucleoside-diphosphate reductase subunit M1: RRM1; ribonucleoside-diphosphate reductase subunit M2: RRM2, RRM2B, 105552640.
4) dGDP => dGTP. ATP + dGDP <=> ADP + dGTP (R01857, EC 2.7.4.6). Catalysed by nucleoside-diphosphate kinase: NME4, NME7, NME6, 105553236, NME1, 105554862; adenylate/nucleoside-diphosphate kinase: AK9.
5) New starting compound: CDP => dCDP. dCDP + Thioredoxin disulfide + H2O <=> Thioredoxin + CDP (R02024, EC 1.17.4.1). Catalysed by ribonucleoside-diphosphate reductase subunit M1: RRM1; ribonucleoside-diphosphate reductase subunit M2: RRM2, RRM2B, 105552640.
6) dCDP <=> dCTP. ATP + dCDP <=> ADP + dCTP (R02326, EC 2.7.4.6). Catalysed by nucleoside-diphosphate kinase: NME4, NME7, NME6, 105553236, NME1, 105554862; adenylate/nucleoside-diphosphate kinase: AK9.
7) New starting compound: UDP => dUDP. Reaction R02018 (RRM1, RRM2, RRM2B, 105552640), as in step 1 of reaction sequence 2.
8) dUDP <=> dUTP. Reaction R02331 (NME4, NME7, NME6, 105553236, NME1, 105554862, AK9), as in step 2 of reaction sequence 2.

Reaction sequence 5:
1) L-Glutamine => Carbamoyl phosphate. 2 ATP + L-Glutamine + HCO3- + H2O <=> 2 ADP + Orthophosphate + L-Glutamate + Carbamoyl phosphate (R00575, EC 6.3.5.5). Catalysed by carbamoyl-phosphate synthase / aspartate carbamoyltransferase / dihydroorotase: CAD (105533983).
2) Carbamoyl phosphate => N-Carbamoyl-L-aspartate. Carbamoyl phosphate + L-Aspartate <=> Orthophosphate + N-Carbamoyl-L-aspartate (R01397, EC 2.1.3.2). Catalysed by carbamoyl-phosphate synthase / aspartate carbamoyltransferase / dihydroorotase: CAD.
3) N-Carbamoyl-L-aspartate <=> (S)-Dihydroorotate. (S)-Dihydroorotate + H2O <=> N-Carbamoyl-L-aspartate (R01993, EC 3.5.2.3). Catalysed by carbamoyl-phosphate synthase / aspartate carbamoyltransferase / dihydroorotase: CAD.
4) (S)-Dihydroorotate <=> Orotate. (S)-Dihydroorotate + Quinone <=> Orotate + Hydroquinone (R01868, EC 1.3.5.2). Catalysed by dihydroorotate dehydrogenase: DHODH (105537196).
5) Orotate + 5-Phospho-alpha-D-ribose 1-diphosphate <=> Orotidine 5'-phosphate. Orotidine 5'-phosphate + Diphosphate <=> Orotate + 5-Phospho-alpha-D-ribose 1-diphosphate (R01870, EC 2.4.2.10). Catalysed by uridine monophosphate synthetase: UMPS (105533175).
6) Orotidine 5'-phosphate => UMP. Orotidine 5'-phosphate <=> UMP + CO2 (R00965, EC 4.1.1.23). Catalysed by uridine monophosphate synthetase: UMPS.

Further reactions:
* UMP => Uridine. UMP + H2O <=> Uridine + Orthophosphate (R00963, EC 3.1.3.5). Catalysed by 5'-nucleotidase: NT5C (105528193), 105533091, NT5M (105536004), NT5C2 (105537803), NT5C1A (105537957); 5'-nucleotidase: NT5E (105530210).
* Uridine => UMP. ATP + Uridine <=> ADP + UMP (R00964, EC 2.7.1.48). Catalysed by uridine kinase: UCK2 (105539615), UCKL1 (105548392), UCK1 (105554940).
* Uridine => UMP. UTP + Uridine <=> UDP + UMP (R00967). Catalysed by uridine kinase: UCK2, UCKL1, UCK1.
* Uridine => UMP. GTP + Uridine <=> GDP + UMP (R00968, EC 2.7.1.48). Catalysed by uridine kinase: UCK2, UCKL1, UCK1.
* Uridine => UMP. ITP + Uridine <=> IDP + UMP (R00970). Catalysed by uridine kinase: UCK2, UCKL1, UCK1.
* Uridine <=> Uracil. Uridine + Orthophosphate <=> Uracil + alpha-D-Ribose 1-phosphate (R01876, EC 2.4.2.3). Catalysed by uridine phosphorylase: UPP2 (105547974), UPP1 (105551315).
* Uridine => UMP. dGTP + Uridine <=> dGDP + UMP (R01880). Catalysed by uridine kinase: UCK2, UCKL1, UCK1.
* Uridine => UMP. dTTP + Uridine <=> dTDP + UMP (R02097). Catalysed by uridine kinase: UCK2, UCKL1, UCK1.
* Uridine => UMP. dCTP + Uridine <=> dCDP + UMP (R02327). Catalysed by uridine kinase: UCK2, UCKL1, UCK1.
* Uridine => UMP. dUTP + Uridine <=> dUDP + UMP (R02332). Catalysed by uridine kinase: UCK2, UCKL1, UCK1.
* UDP => UMP. UDP + H2O <=> UMP + Orthophosphate (R00155, EC 3.6.1.5, 3.6.1.6). Catalysed by apyrase: ENTPD3 (105542665), ENTPD8 (105543296), ENTPD1 (105553792); ectonucleoside triphosphate diphosphohydrolase 5/6: ENTPD5 (105540779), ENTPD6 (105548743); soluble calcium-activated nucleotidase 1: CANT1 (105546706); ectonucleoside triphosphate diphosphohydrolase 4: ENTPD4 (105531030).
* dUMP => dUDP. ATP + dUMP <=> ADP + dUDP (R02098, EC 2.7.4.9). Catalysed by dTMP kinase: DTYMK.
* dUMP => Deoxyuridine. dUMP + H2O <=> Deoxyuridine + Orthophosphate (R02102, EC 3.1.3.5, 3.1.3.89). Catalysed by 5'-nucleotidase: NT5C, 105533091, NT5M, NT5C2, NT5C1A; 5'-deoxynucleotidase: HDDC2 (105548255); 5'-nucleotidase: NT5E.
* Deoxyuridine => dUMP. ATP + Deoxyuridine <=> ADP + dUMP (R02099, EC 2.7.1.21). Catalysed by thymidine kinase: TK2 (105545109), TK1 (105545573).
* Deoxyuridine <=> Uracil. Deoxyuridine + Orthophosphate <=> Uracil + 2-Deoxy-D-ribose 1-phosphate (R02484, EC 2.4.2.3). Catalysed by uridine phosphorylase: UPP2, UPP1.
* dTMP => Thymidine. dTMP + H2O <=> Thymidine + Orthophosphate (R01569, EC 3.1.3.5, 3.1.3.89). Catalysed by 5'-nucleotidase: NT5C, 105533091, NT5M, NT5C2, NT5C1A; 5'-deoxynucleotidase: HDDC2; 5'-nucleotidase: NT5E.
* Thymidine => dTMP. ATP + Thymidine <=> ADP + dTMP (R01567, EC 2.7.1.21). Catalysed by thymidine kinase: TK2, TK1.
* dTDP => dTMP. dTDP + H2O <=> dTMP + Orthophosphate (R02092, EC 3.6.1.5). Catalysed by apyrase: ENTPD3, ENTPD8, ENTPD1.
* dTTP => dTDP. dTTP + H2O <=> dTDP + Orthophosphate (R02095, EC 3.6.1.5). Catalysed by apyrase: ENTPD3, ENTPD8, ENTPD1.
* dTTP => dTMP. dTTP + H2O <=> dTMP + Diphosphate (R11323, EC 3.6.1.9, 3.6.1.-). Catalysed by ectonucleotide pyrophosphatase/phosphodiesterase family member 1/3: ENPP3 (105552381), ENPP1 (105552385); putative bifunctional nucleoside triphosphate pyrophosphatase / methyltransferase: ASMTL (105554245).
* UTP => UDP. UTP + H2O <=> UDP + Orthophosphate (R00159, EC 3.6.1.5). Catalysed by apyrase: ENTPD3, ENTPD8, ENTPD1.
* UTP => UMP. UTP + H2O <=> UMP + Diphosphate (R00662, EC 3.6.1.9, 3.6.1.-). Catalysed by ectonucleotide pyrophosphatase/phosphodiesterase family member 1/3: ENPP3, ENPP1; putative bifunctional nucleoside triphosphate pyrophosphatase / methyltransferase: ASMTL.
* CTP => CMP. CTP + H2O <=> CMP + Diphosphate (R00515, EC 3.6.1.9, 3.6.1.-). Catalysed by ectonucleotide pyrophosphatase/phosphodiesterase family member 1/3: ENPP3, ENPP1; putative bifunctional nucleoside triphosphate pyrophosphatase / methyltransferase: ASMTL.
* Cytidine => CMP. ATP + Cytidine <=> ADP + CMP (R00513, EC 2.7.1.48). Catalysed by uridine kinase: UCK2, UCKL1, UCK1.
* CMP => Cytidine. CMP + H2O <=> Cytidine + Orthophosphate (R00511, EC 3.1.3.5, 3.1.3.91). Catalysed by 5'-nucleotidase: NT5C, 105533091, NT5M, NT5C2, NT5C1A; 5'-nucleotidase: NT5E; 7-methylguanosine nucleotidase: NT5C3A (105529243), NT5C3B (105552973).
* Cytidine => CMP. UTP + Cytidine <=> UDP + CMP (R00516). Catalysed by uridine kinase: UCK2, UCKL1, UCK1.
* CMP <=> CDP. ATP + CMP <=> ADP + CDP (R00512, EC 2.7.4.14). Catalysed by UMP-CMP kinase: 105538751; UMP-CMP kinase 2, mitochondrial: CMPK2.
* CDP => CMP. CDP + H2O <=> CMP + Orthophosphate (R00514, EC 3.6.1.5). Catalysed by apyrase: ENTPD3, ENTPD8, ENTPD1.
* dCTP => dCMP. dCTP + H2O <=> dCMP + Diphosphate (R01668, EC 3.6.1.12). Catalysed by dCTP diphosphatase: DCTPP1 (105541436).
* dCMP => dUMP. dCMP + H2O <=> dUMP + Ammonia (R01663, EC 3.5.4.12). Catalysed by dCMP deaminase: DCTD (105553939).
* dCMP => Deoxycytidine. dCMP + H2O <=> Deoxycytidine + Orthophosphate (R01664, EC 3.1.3.5, 3.1.3.89). Catalysed by 5'-nucleotidase: NT5C, 105533091, NT5M, NT5C2, NT5C1A; 5'-deoxynucleotidase: HDDC2; 5'-nucleotidase: NT5E.
* Deoxycytidine => dCMP. ATP + Deoxycytidine <=> ADP + dCMP (R01666, EC 2.7.1.74). Catalysed by deoxycitidine/deoxyadenosine/deoxyguanosine kinase: DCK (105552465).
* dCMP <=> dCDP. ATP + dCMP <=> ADP + dCDP (R01665, EC 2.7.4.14). Catalysed by UMP-CMP kinase: 105538751; UMP-CMP kinase 2, mitochondrial: CMPK2.
* 2'-Deoxy-5-hydroxymethylcytidine-5'-diphosphate => 2'-Deoxy-5-hydroxymethylcytidine-5'-triphosphate. 2'-Deoxy-5-hydroxymethylcytidine-5'-diphosphate + ATP <=> 2'-Deoxy-5-hydroxymethylcytidine-5'-triphosphate + ADP (R00139, EC 2.7.4.6). Catalysed by nucleoside-diphosphate kinase: NME4, NME7, NME6, 105553236, NME1, 105554862.
* Deoxycytidine => Deoxyuridine. Deoxycytidine + H2O <=> Deoxyuridine + Ammonia (R02485, EC 3.5.4.5). Catalysed by cytidine deaminase: CDA (105532236).
* Cytidine => CMP. GTP + Cytidine <=> GDP + CMP (R00517, EC 2.7.1.48). Catalysed by uridine kinase: UCK2, UCKL1, UCK1.
* Cytidine => CMP. dATP + Cytidine <=> dADP + CMP (R01548). Catalysed by uridine kinase: UCK2, UCKL1, UCK1.
* Cytidine => Uridine. Cytidine + H2O <=> Uridine + Ammonia (R01878, EC 3.5.4.5). Catalysed by cytidine deaminase: CDA.
* Cytidine => CMP. dGTP + Cytidine <=> dGDP + CMP (R02091). Catalysed by uridine kinase: UCK2, UCKL1, UCK1.
* Cytidine => CMP. dCTP + Cytidine <=> dCDP + CMP (R02371). Catalysed by uridine kinase: UCK2, UCKL1, UCK1.
* Cytidine => CMP. dUTP + Cytidine <=> dUDP + CMP (R02372). Catalysed by uridine kinase: UCK2, UCKL1, UCK1.
* CTP => CDP. CTP + H2O <=> CDP + Orthophosphate (R00569, EC 3.6.1.5). Catalysed by apyrase: ENTPD3, ENTPD8, ENTPD1.
* P1,P4-Bis(5'-uridyl) tetraphosphate => UTP. P1,P4-Bis(5'-uridyl) tetraphosphate + H2O <=> UTP + UMP (R00969, EC 3.6.1.17). Catalysed by bis(5'-nucleosidyl)-tetraphosphatase: NUDT2 (105539664).

This pathway is Pyrimidine metabolism - Mandrillus leucophaeus (drill).
KEGG pathway mleu00240
Class: Metabolism > Nucleotide metabolism

Modules complete in this genome:
* Pyrimidine degradation, uracil => beta-alanine, thymine => 3-aminoisobutanoate (M00046)
* Pyrimidine ribonucleotide biosynthesis, UMP => UDP/UTP,CDP/CTP (M00052)
* Deoxyribonucleotide biosynthesis, ADP/GDP/CDP/UDP => dATP/dGTP/dCTP/dUTP (M00053)
* Pyrimidine deoxyribonucleotide biosynthesis, UDP => dTTP (M00938)
